Nitrate reduction (denitrification) in Duganella vulcania

Class: Nitrogen metabolism. Proteins placed by automatic annotation (unreviewed entries).

Sub-pathway: dinitrogen from nitrate
Step 4 of 4: nitrous-oxide reductase (EC 1.7.2.4). Genes: nosZ (GTP81_04825, A0A845HBQ1)
  N2 + 2 Fe(III)-[cytochrome c] + H2O = nitrous oxide + 2 Fe(II)-[cytochrome c] + 2 H(+) [RHEA:43108]
